Siroheme biosynthesis in Shewanella amazonensis SB2B

Class: Porphyrin-containing compound metabolism. Proteins placed by automatic annotation (unreviewed entries).

Sub-pathway: sirohydrochlorin from precorrin-2
Step 1 of 1: precorrin-2 dehydrogenase (EC 1.3.1.76). Genes: Sama_2187 (A1S7N6)
  precorrin-2 + NAD(+) = sirohydrochlorin + NADH + 2 H(+) [RHEA:15613]

Not placed at a step:
Other members. Genes: Sama_2892 (A1S9N8)
